A KEGG organism pathway
Organism: Streptomyces kordofanensis (Prokaryotes > Bacteria > Actinomycetota > Streptomyces)
The steps and any description are KEGG's general ones. This genome's genes are matched to them by orthology.
Only part of this genome's gene assignments is listed here.

Reaction sequence 1 (genes listed for only part of it):
1) L-Glutamyl-tRNA(Glu) => (S)-4-Amino-5-oxopentanoate. Reaction R04109.
2) (S)-4-Amino-5-oxopentanoate => 5-Aminolevulinate. Reaction R02272.
3) 5-Aminolevulinate => Porphobilinogen. 2 5-Aminolevulinate <=> Porphobilinogen + 2 H2O (R00036, EC 4.2.1.24). Catalysed by porphobilinogen synthase: hemB (LUW75_09590).
4) Porphobilinogen => Hydroxymethylbilane. 4 Porphobilinogen + H2O <=> Hydroxymethylbilane + 4 Ammonia (R00084, EC 2.5.1.61). Catalysed by hydroxymethylbilane synthase: hemC (LUW75_09760).
5) Hydroxymethylbilane => Uroporphyrinogen III. Reaction R03165.
6) Uroporphyrinogen III => Precorrin 2. 2 S-Adenosyl-L-methionine + Uroporphyrinogen III <=> 2 S-Adenosyl-L-homocysteine + Precorrin 2 (R03194, EC 2.1.1.107). Catalysed by uroporphyrin-III C-methyltransferase / precorrin-2 dehydrogenase / sirohydrochlorin ferrochelatase: cobA (LUW75_20915).
7) Precorrin 2 => Sirohydrochlorin. Precorrin 2 + NAD+ <=> Sirohydrochlorin + NADH + H+ (R03947, EC 1.3.1.76). Catalysed by uroporphyrin-III C-methyltransferase / precorrin-2 dehydrogenase / sirohydrochlorin ferrochelatase: cobA.
8) Sirohydrochlorin => Siroheme. Siroheme + 2 H+ <=> Fe2+ + Sirohydrochlorin (R02864, EC 4.99.1.4). Catalysed by uroporphyrin-III C-methyltransferase / precorrin-2 dehydrogenase / sirohydrochlorin ferrochelatase: cobA.

Further reactions:
  Cobalt-precorrin 4 => Cobalt-precorrin 5A. Cobalt-precorrin 4 + S-Adenosyl-L-methionine <=> Cobalt-precorrin 5A + S-Adenosyl-L-homocysteine (R05810, EC 2.1.1.271). Catalysed by precorrin-4/cobalt-precorrin-4 C11-methyltransferase: cobM (LUW75_12880).
  Precorrin 4 => Precorrin 5. S-Adenosyl-L-methionine + Precorrin 4 <=> S-Adenosyl-L-homocysteine + Precorrin 5 (R05181, EC 2.1.1.133). Catalysed by precorrin-4/cobalt-precorrin-4 C11-methyltransferase: cobM.
  L-Glutamate => L-Glutamyl-tRNA(Glu). tRNA(Glu) + L-Glutamate + ATP <=> L-Glutamyl-tRNA(Glu) + Diphosphate + AMP (R05578, EC 6.1.1.17). Catalysed by glutamyl-tRNA synthetase: gltX (LUW75_05235).
  Uroporphyrinogen III => Coproporphyrinogen III. Uroporphyrinogen III <=> Coproporphyrinogen III + 4 CO2 (R03197, EC 4.1.1.37). Catalysed by uroporphyrinogen decarboxylase: hemE (LUW75_03235).
  Uroporphyrinogen I => Coproporphyrinogen I. Uroporphyrinogen I <=> Coproporphyrinogen I + 4 CO2 (R04972, EC 4.1.1.37). Catalysed by uroporphyrinogen decarboxylase: hemE.

Name of this pathway: Porphyrin metabolism - Streptomyces kordofanensis
KEGG pathway skor00860
Class: Metabolism > Metabolism of cofactors and vitamins
